Organism: Brachybacterium aquaticum. Proteins placed by automatic annotation (unreviewed entries).

Sub-pathway: N-formimidoyl-L-glutamate from L-histidine
Step 1 of 3: histidine ammonia-lyase (EC 4.3.1.3). Genes: HNR70_002909 (A0A841AE41)
  L-histidine = trans-urocanate + NH4(+) [RHEA:21232]
Step 2 of 3: urocanate hydratase (EC 4.2.1.49). Genes: hutU (HNR70_002906, A0A841AGH4)
  4-imidazolone-5-propanoate = trans-urocanate + H2O [RHEA:13101]
Step 3 of 3: imidazolonepropionase (EC 3.5.2.7). Genes: hutI (HNR70_002907, A0A841AJ87)
  4-imidazolone-5-propanoate + H2O = N-formimidoyl-L-glutamate [RHEA:23660]

Sub-pathway: L-glutamate from N-formimidoyl-L-glutamate (hydrolase route)
Step 1 of 1: formimidoylglutamase (EC 3.5.3.8). Genes: hutG (HNR70_002903, A0A841AIJ2)
  N-formimidoyl-L-glutamate + H2O = formamide + L-glutamate [RHEA:22492]

Pathway: L-histidine degradation into L-glutamate (amino-acid degradation) in Brachybacterium aquaticum.
